Arginine biosynthesis - Pistricoccus aurantiacus
KEGG pathway paur00220
Organism: Pistricoccus aurantiacus (Prokaryotes > Bacteria > other Gammaproteobacteria > Pistricoccus)
Projected from a reference pathway through KEGG orthologs, so not all of it need apply to this organism.
Class: Metabolism > Amino acid metabolism

[Ornithine biosynthesis, glutamate => ornithine (module M00028, complete in this genome)]
1. L-Glutamate => N-Acetyl-L-glutamate. Acetyl-CoA + L-Glutamate <=> CoA + N-Acetyl-L-glutamate (R00259, EC 2.3.1.1). Catalysed by glutamate N-acetyltransferase / amino-acid N-acetyltransferase: argJ (FGL86_14535); amino-acid N-acetyltransferase: FGL86_01695.
2. N-Acetyl-L-glutamate => N-Acetyl-L-glutamate 5-phosphate. ATP + N-Acetyl-L-glutamate <=> ADP + N-Acetyl-L-glutamate 5-phosphate (R02649, EC 2.7.2.8). Catalysed by acetylglutamate kinase: argB (FGL86_06465).
3. N-Acetyl-L-glutamate 5-phosphate => N-Acetyl-L-glutamate 5-semialdehyde. N-Acetyl-L-glutamate 5-semialdehyde + Orthophosphate + NADP+ <=> N-Acetyl-L-glutamate 5-phosphate + NADPH + H+ (R03443, EC 1.2.1.38). Catalysed by N-acetyl-gamma-glutamyl-phosphate reductase: FGL86_04185.
4. N-Acetyl-L-glutamate 5-semialdehyde => N-Acetylornithine. N-Acetylornithine + 2-Oxoglutarate <=> N-Acetyl-L-glutamate 5-semialdehyde + L-Glutamate (R02283, EC 2.6.1.11). Catalysed by acetylornithine/N-succinyldiaminopimelate aminotransferase: FGL86_00830.
5. N-Acetylornithine => L-Ornithine. N-Acetylornithine + H2O <=> Acetate + L-Ornithine (R00669, EC 3.5.1.16). Catalysed by acetylornithine deacetylase: argE (FGL86_09750). Alternatively: N-Acetylornithine + L-Glutamate <=> L-Ornithine + N-Acetyl-L-glutamate (R02282, EC 2.3.1.35). Catalysed by glutamate N-acetyltransferase / amino-acid N-acetyltransferase: argJ.

[Arginine biosynthesis, ornithine => arginine (module M00844, complete in this genome)]
1. Carbamoyl phosphate + L-Ornithine => L-Citrulline. Carbamoyl phosphate + L-Ornithine <=> Orthophosphate + L-Citrulline (R01398, EC 2.1.3.3). Catalysed by ornithine carbamoyltransferase: argF (FGL86_12190).
2. L-Citrulline + L-Aspartate => N-(L-Arginino)succinate. ATP + L-Citrulline + L-Aspartate <=> AMP + Diphosphate + N-(L-Arginino)succinate (R01954, EC 6.3.4.5). Catalysed by argininosuccinate synthase: FGL86_12205.
3. N-(L-Arginino)succinate => L-Arginine + Fumarate. N-(L-Arginino)succinate <=> Fumarate + L-Arginine (R01086, EC 4.3.2.1). Catalysed by argininosuccinate lyase: argH (FGL86_05100).

[Ornithine-ammonia cycle (module M00978, partly present)]
1. Ammonia => L-Glutamine. ATP + L-Glutamate + Ammonia <=> ADP + Orthophosphate + L-Glutamine (R00253, EC 6.3.1.2). Catalysed by glutamine synthetase: FGL86_02100, FGL86_02135, FGL86_02180, FGL86_02830.
2. L-Glutamine => Carbamoyl phosphate. 2 ATP + L-Glutamine + HCO3- + H2O <=> 2 ADP + Orthophosphate + L-Glutamate + Carbamoyl phosphate (R00575, EC 6.3.5.5). Catalysed by carbamoyl-phosphate synthase large subunit: carB (FGL86_05320); carbamoyl-phosphate synthase small subunit: carA (FGL86_05315).
3. Carbamoyl phosphate => L-Citrulline. Reaction R01398 (argF), as in step 1 of module M00844.
4. L-Citrulline => N-(L-Arginino)succinate. Reaction R01954 (FGL86_12205), as in step 2 of module M00844.
5. N-(L-Arginino)succinate => L-Arginine. Reaction R01086 (argH), as in step 3 of module M00844.
6. L-Arginine => CO2 + Ammonia. Reaction R13308. No gene is listed for this step.

[Further reactions]
- N-Acetyl-L-citrulline => L-Citrulline. N-Acetyl-L-citrulline + H2O <=> Acetate + L-Citrulline (R09107, EC 3.5.1.16). Catalysed by acetylornithine deacetylase: argE.
- L-Glutamate <=> Ammonia. L-Glutamate + NAD+ + H2O <=> 2-Oxoglutarate + Ammonia + NADH + H+ (R00243, EC 1.4.1.2). Catalysed by glutamate dehydrogenase: FGL86_10405.
- L-Glutamate <=> Ammonia. L-Glutamate + NADP+ + H2O <=> 2-Oxoglutarate + Ammonia + NADPH + H+ (R00248, EC 1.4.1.4). Catalysed by glutamate dehydrogenase (NADP+): FGL86_15775.
- L-Glutamine => Ammonia. L-Glutamine + H2O <=> L-Glutamate + Ammonia (R00256, EC 6.3.5.5). Catalysed by carbamoyl-phosphate synthase large subunit: carB; carbamoyl-phosphate synthase small subunit: carA.
- 2-Oxoglutarate => L-Glutamate. L-Alanine + 2-Oxoglutarate <=> Pyruvate + L-Glutamate (R00258, EC 2.6.1.2). Catalysed by alanine-synthesizing transaminase: FGL86_10450.
- 2-Oxoglutarate => L-Glutamate. L-Aspartate + 2-Oxoglutarate <=> Oxaloacetate + L-Glutamate (R00355, EC 2.6.1.1). Catalysed by aspartate aminotransferase: FGL86_15520.

[Compounds on the reference map, across all species]
CO2; Ammonia; L-Glutamate; 2-Oxoglutarate; L-Aspartate; L-Arginine; L-Glutamine; L-Ornithine; Urea; Fumarate; Carbamoyl phosphate; L-Citrulline; N-Acetylornithine; N-Acetyl-L-glutamate; Urea-1-carboxylate; N-Acetyl-L-glutamate 5-semialdehyde; N-(L-Arginino)succinate; N-Acetyl-L-glutamate 5-phosphate; N-Acetyl-L-citrulline; LysW-L-glutamate; LysW-L-glutamyl 5-phosphate; LysW-L-glutamate 5-semialdehyde; LysW-L-ornithine

[Modules complete in this genome]
- Ornithine biosynthesis, glutamate => ornithine (M00028)
- Arginine biosynthesis, ornithine => arginine (M00844)

[Related pathways]
- Citrate cycle (TCA cycle); Pyrimidine metabolism; Alanine, aspartate and glutamate metabolism; Arginine and proline metabolism; D-Amino acid metabolism; Nitrogen metabolism
